Organism: Lachnellula cervina. Proteins placed by automatic annotation (unreviewed entries).

Other members. Genes: uba2 (LCER1_G000415, A0A7D8UTG7), nse2 (LCER1_G004258, A0A7D8YM04), pli1 (LCER1_G005563, A0A7D8YQB7)

Pathway: protein sumoylation (protein modification) in Lachnellula cervina.
